Organism: Miscanthus sinensis
Source: MapMan bin assignment (PLAZA 5.0)

Genes assigned to this bin (4):
Misin18G032900, Misin02G061900, Misin19G031300, Misin01G063900

MapMan bin: Cell cycle organisation > mitosis and meiosis > sister chromatid separation > spindle assembly checkpoint machinery > checkpoint protein (BUB3)
Identifier: 13.3.4.5.2
Parent bin: Cell cycle organisation > mitosis and meiosis > sister chromatid separation > spindle assembly checkpoint machinery
